MapMan bin: Vesicle trafficking > post-Golgi trafficking > vesicle tethering > RAB5-RAB7-dependent pathway > MON1-CCZ1 RAB7 nucleotide exchange factor complex
Species: Triticum aestivum
Database: MapMan bin assignment (PLAZA 5.0)
Identifier: 22.3.4.5.5
Parent bin: Vesicle trafficking > post-Golgi trafficking > vesicle tethering > RAB5-RAB7-dependent pathway
Child terms with annotated genes: Vesicle trafficking > post-Golgi trafficking > vesicle tethering > RAB5-RAB7-dependent pathway > MON1-CCZ1 RAB7 nucleotide exchange factor complex > component MON1/SAND (6); Vesicle trafficking > post-Golgi trafficking > vesicle tethering > RAB5-RAB7-dependent pathway > MON1-CCZ1 RAB7 nucleotide exchange factor complex > component CCZ1 (3)

Vesicle trafficking > post-Golgi trafficking > vesicle tethering > RAB5-RAB7-dependent pathway > MON1-CCZ1 RAB7 nucleotide exchange factor complex > component MON1/SAND (6):
- LOC123063738 (vacuolar fusion protein MON1 homolog)
- LOC123081047 (vacuolar fusion protein MON1 homolog)
- LOC123139194 (vacuolar fusion protein MON1 homolog)
- LOC123145941 (vacuolar fusion protein MON1 homolog)
- TraesCS3B03G1515800
- TraesCS6A03G0927500

Vesicle trafficking > post-Golgi trafficking > vesicle tethering > RAB5-RAB7-dependent pathway > MON1-CCZ1 RAB7 nucleotide exchange factor complex > component CCZ1 (3):
- TraesCS5B03G0115500
- LOC123102179 (vacuolar fusion protein CCZ1 homolog)
- LOC123119362 (vacuolar fusion protein CCZ1 homolog)
